Organism: Oryza sativa Kitaake
Source: MapMan bin assignment (PLAZA 5.0)

Genes assigned to this bin (2):
- OsKitaake04g158300
- OsKitaake08g157000

MapMan bin: Secondary metabolism > betaines > glycinebetaine biosynthesis > betaine-aldehyde dehydrogenase
Identifier: 9.3.1.2
Parent bin: Secondary metabolism > betaines > glycinebetaine biosynthesis
